Bv4_093720_guiw targets
Beta vulgaris, PlantRegMap

Method: promoter scan with the factor's binding motif, no further support

Genes with the motif in their promoter (457):
Bv7_158370_ujkw, Bv_029451z3264, Bv_026431z2535, Bv_026571z2576, Bv_009670_feua, Bv9_221580_kfrf, Bv2_024210_txuo, Bv_042801z8992, Bv9_208070_dqix, Bv_037361z5917, Bv8_189590_igsy, Bv_036580_rdhc, Bv5_114480_jwho, Bv1_014281z203, Bv3_055660_djfs, Bv6_156311z2251, Bv_042701z8905, Bv6_147671z2162, Bv_019451z1172, Bv_017741z840, Bv4_094310_pzhp, Bv4_087020_mefi, Bv5_119690_uayn, Bv5_124901z1722, Bv_042881z9069,
Bv5_112150_xxfh, Bv6_137470_poju, Bv_027980_onpn, Bv6_127730_chca, Bv4_096420_opkd, Bv1_000570_qham, Bv7_169511z2583, Bv5_112691z1583, Bv9_205240_sder, Bv1_018500_sucp, Bv_038611z6512, Bv2_026400_nhsw, Bv1_015030_rkzu, Bv5_118400_mdpi, Bv_033371z4431, Bv5_099630_gtff, Bv2_028770_tsxf, Bv_031081z3717, Bv_027571z2806, Bv7_165740_xfig, Bv_018251z912, Bv4_087240_kags, Bv_039421z6871, Bv_026361z2504, Bv5_121050_fnik,
Bv9_211540_hxes, Bv5_119140_uami, Bv_017650_gaui, Bv8_195740_cdjy, Bv9_210910_xtfd, Bv5_116790_jont, Bv_036181z5422, Bv3_062970_usen, Bv5_112840_uhoy, Bv7_160251z2295, Bv5_113820_jrwc, Bv_002570_dmif, Bv2_042190_rfmm, Bv3_057851z735, Bv_040731z7548, Bv4_088690_nmmg, Bv4_090550_fcrj, Bv7_174950_hiri, Bv_041931z8263, Bv_013560_puaq, Bv_030831z3633, Bv6_141250_hkmu, Bv9_213950_asqq, Bv3_053910_cjpd, Bv_032951z4286,
Bv7_177980_uzdf, Bv_039761z7048, Bv9_213390_fnne, Bv7_162261z2339, Bv6_148300_jcnc, Bv1_011980_dgap, Bv_034281z4737, Bv5_112250_zujp, Bv7_171650_znyz, Bv5_100531z1319, Bv3_060860_tjfu, Bv8_197400_guce, Bv_006371z199, Bv4_072450_sdhp, Bv6_154190_txia, Bv8_186800_effo, Bv_014941z498, Bv_034251z4727, Bv_029211z3185, Bv2_041881z581, Bv4_094571z1219, Bv7_163790_fzoa, Bv_033740_ygxw, Bv6_128050_wyot, Bv9_206370_oxdd,
Bv2_044870_shfi, Bv_016861z675, Bv6_143850_fqak, Bv_042421z8656, Bv5_114280_idwm, Bv_010490_nmyu, Bv9_209130_eics, Bv9_210050_fsrr, Bv3_053810_xzmt, Bv8_198460_uzsa, Bv6_145231z2090, Bv2_036920_jsyt, Bv_007530_cpkf, Bv9_215330_jixx, Bv6_147770_zgmg, Bv3_067680_fjyy, Bv8_191940_isxe, Bv_033711z4540, Bv5_099350_ihes, Bv_028551z3013, Bv4_071700_hksh, Bv2_034250_icdi, Bv9_225390_kahz, Bv_028671z3034, Bv_041381z7896,
Bv3_060650_iwdw, Bv_019551z1208, Bv_025871z2407, Bv_018411z955, Bv4_087460_xcgy, Bv1_013791z177, Bv6_140400_psek, Bv2_047420_octw, Bv1_008230_xjsc, Bv_024891z2223, Bv3_056870_rcmw, Bv_041151z7792, Bv3_064510_cuhj, Bv8_192540_jktu, Bv_036411z5532, Bv_012480_pxer, Bv2_027570_tsdo, Bv7_178780_offg, Bv_042921z9110, Bv_043011z9199, Bv_008191z253, Bv5_116820_gfja, Bv5_113490_ycep, Bv_023161z1876, Bv4_086990_pgms,
Bv3_067190_wskz, Bv5_111350_gqhy, Bv7_162360_qoun, Bv1_015200_zfgz, Bv2_031080_twkf, Bv_024631z2148, Bv_003220_kikm, Bv_035521z5139, Bv9_208651z3170, Bv_042431z8676, Bv4_086700_andu, Bv8_189160_jhqh, Bv_014870_ozde, Bv_019640_wjrc, Bv9_215291z3307, Bv_040151z7233, Bv1_021870_zzne, Bv2_025171z330, Bv9_203970_ogig, Bv7_166110_eqja, Bv2_030740_aoqi, Bv_006151z192, Bv_021181z1478, Bv8_183240_pyss, Bv_032511z4102,
Bv4_097620_aemp, Bv1_014900_eqkz, Bv6_134860_fctz, Bv4_083660_worq, Bv9_207640_ygew, Bv_042651z8854, Bv6_147370_txtd, Bv_038561z6493, Bv2_033471z372, Bv5_120380_nuta, Bv_016641z636, Bv1_011410_sita, Bv4_089360_syik, Bv7_161470_pdkn, Bv2_036210_gkhw, Bv7_162611z2344, Bv1_022881z318, Bv9_204940_assn, Bv5_108611z1422, Bv4_087910_foda, Bv7_179870_wfdj, Bv9_218170_dnax, Bv4_071000_xxnc, Bv_042271z8566, Bv3_068420_wksi,
Bv_028101z2900, Bv5_126840_mymn, Bv9_225580_zcfm, Bv6_156070_styp, Bv6_127180_mtmy, Bv1_020170_xucf, Bv_027750_tssu, Bv9_216650_nkzi, Bv7_175980_jhhz, Bv6_140530_qhaq, Bv8_201490_hztg, Bv_041351z7879, Bv4_090680_kuar, Bv9_215050_qocg, Bv_010521z312, Bv2_039730_pzze, Bv_031631z3850, Bv6_128470_ypcm, Bv5_120560_xtdo, Bv6_130530_chnx, Bv2_040260_zkee, Bv_025471z2323, Bv_021760_tuhm, Bv6_129080_jdpk, Bv_036190_uktq,
Bv6_146580_pcpn, Bv5_104650_ojmc, Bv9_219340_soxd, Bv5_104820_tzky, Bv7_177970_rzyk, Bv_034761z4861, Bv8_189860_jukz, Bv1_012770_fkkt, Bv5_123460_awqj, Bv_036001z5357, Bv1_013250_fctc, Bv9_221770_hfmi, Bv9_205130_yfap, Bv_042561z8790, Bv_036001z5358, Bv2_032980_fncn, Bv_028141z2919, Bv6_127850_pmaw, Bv2_045060_nsig, Bv6_134490_ioru, Bv_041261z7834, Bv2_041960_hcdf, Bv9_211050_wuax, Bv6_153200_hyqn, Bv4_077320_fhcp,
Bv4_096660_dyig, Bv5_105631z1363, Bv_041081z7752, Bv4_072960_qyow, Bv3_058451z748, Bv_032871z4260, Bv4_085040_wkeq, Bv_039071z6698, Bv_030171z3434, Bv2_045050_iqfk, Bv7_157650_ryeg, Bv_035801z5263, Bv6_138560_ikuq, Bv_030360_mezf, Bv_037921z6165, Bv_021211z1496, Bv1_006630_xdhq, Bv_018821z1008, Bv3_048890_kccx, Bv7_158380_ewcc, Bv5_109310_qxyj, Bv_021221z1498, Bv6_151180_zjui, Bv2_039851z540, Bv2_038971z499,
Bv1_016640_jpjp, Bv_028831z3089, Bv7_174800_ekzq, Bv8_197630_nuix, Bv_002200_jshe, Bv7_180490_qzij, Bv9_205350_tnse, Bv_042011z8323, Bv_023981z2042, Bv9_203500_jrio, Bv3_062610_orgw, Bv_027990_tnzj, Bv3_055500_scor, Bv_004650_xoch, Bv3_058510_ugws, Bv9_215220_naos, Bv5_114381z1624, Bv5_100480_xcnx, Bv8_194460_syor, Bv_041261z7835, Bv2_043740_gegs, Bv_012490_hrfm, Bv4_080750_iimy, Bv3_052790_xtre, Bv9_213281z3290,
Bv_004730_eymh, Bv_025881z2418, Bv8_197210_xcjq, Bv_023420_rhkd, Bv2_040680_saxc, Bv_037321z5900, Bv2_037170_kqeg, Bv_016661z642, Bv7_175190_pdhi, Bv_035301z5070, Bv3_053960_gwqm, Bv1_007750_zcgo, Bv_008810_rnkq, Bv5_109881z1456, Bv_042891z9083, Bv_026610_npgh, Bv_011971z369, Bv7_180740_skhs, Bv_030551z3560, Bv_039491z6885, Bv_036151z5410, Bv8_186940_pyco, Bv7_163900_wodc, Bv9_206930_ritx, Bv_042631z8846,
Bv_043081z9268, Bv_032691z4184, Bv_019361z1154, Bv1_021120_tzzn, Bv8_194910_ioxo, Bv6_140130_ymko, Bv4_071570_undk, Bv3_064660_ffks, Bv_040901z7639, Bv_012680_quxm, Bv_042281z8574, Bv2_035690_efqh, Bv5_103120_gesq, Bv_034690_xgji, Bv3_070210_hcwg, Bv_022611z1765, Bv_021951z1619, Bv8_183900_xuqz, Bv_028451z2999, Bv_028451z2996, Bv1_014880_uxiz, Bv_028861z3108, Bv1_013500_fscp, Bv5_109060_hqeo, Bv8_193370_seom,
Bv_028851z3105, Bv1_020230_ssoy, Bv5_112740_owis, Bv8_186460_zntd, Bv1_020010_ggui, Bv5_103350_fzqy, Bv_032561z4118, Bv8_187500_zong, Bv7_170450_tuci, Bv7_165420_skdd, Bv5_116630_kkzn, Bv_034171z4686, Bv1_012081z101, Bv_042571z8799, Bv_036641z5604, Bv_034420_qtua, Bv6_144201z2045, Bv9_207050_hwdc, Bv9_219450_uuik, Bv6_141601z1934, Bv6_133800_aeyn, Bv7_161290_sfjr, Bv5_125231z1731, Bv9_202840_wcxq, Bv_027061z2682,
Bv9_221590_djgz, Bv2_046821z645, Bv1_014960_wioe, Bv6_151400_ufdf, Bv7_167451z2551, Bv6_148600_uduk, Bv5_116760_oist, Bv5_124740_pxph, Bv9_209891z3212, Bv7_160080_xqpw, Bv6_155230_tfuz, Bv4_084240_ssrf, Bv4_097081z1292, Bv_013000_dnqd, Bv1_021880_jeoj, Bv_042201z8521, Bv4_072940_cahr, Bv_042371z8615, Bv6_146621z2137, Bv3_056540_wfoq, Bv_042221z8536, Bv6_144650_smqs, Bv7_171550_gsdo, Bv2_046981z650, Bv_035260_wnku,
Bv_030911z3672, Bv_034220_kosj, Bv_038401z6417, Bv3_063520_znas, Bv7_160270_pryn, Bv5_109370_swqd, Bv4_096751z1289, Bv1_013790_jjwp, Bv6_151560_tgpf, Bv5_099540_mdqz, Bv4_072950_szuu, Bv7_165761z2481, Bv1_011170_esfn, Bv_041891z8232, Bv_040391z7374, Bv6_132300_khor, Bv4_089650_kfef, Bv9_224830_gqmy, Bv_030491z3549, Bv5_111361z1523, Bv7_163190_kgqm, Bv4_072800_azzt, Bv5_125800_pquk, Bv6_151190_umcw, Bv3_067171z836,
Bv5_117360_gnoo, Bv6_136870_ewdh, Bv_017931z863, Bv6_147191z2148, Bv_042071z8387, Bv5_109290_sntq, Bv6_128400_eqim, Bv9_218060_djfu, Bv7_162611z2343, Bv1_014050_zuph, Bv6_132580_zkyr, Bv4_081280_ezjw, Bv5_116730_skuf, Bv8_186960_oggn, Bv6_140540_erxr, Bv_029750_sirc, Bv8_185010_gksh, Bv7_161120_dazp, Bv8_187690_rjam, Bv9_213291z3291, Bv3_056580_tqet, Bv3_070111z915, Bv7_161430_fxus, Bv4_074440_cmxc, Bv8_201890_jwdi,
Bv4_091840_cgaj, Bv2_037860_oedg, Bv6_146650_gjck, Bv6_146181z2127, Bv9_208610_qxzi, Bv8_201880_wqtc, Bv1_010680_pxju
